Organism: Prevotella intermedia. Proteins placed by automatic annotation (unreviewed entries).

Sub-pathway: GMP from XMP (L-Gln route)
Step 1 of 1: GMP synthase (glutamine-hydrolyzing) (EC 6.3.5.2). Genes: guaA (D2S45_06040, A0A3R8I7V1)
  XMP + L-glutamine + ATP + H2O = GMP + L-glutamate + AMP + diphosphate + 2 H(+) [RHEA:11680]

Pathway: GMP biosynthesis (purine metabolism) in Prevotella intermedia.
